PLIN3: predicted functional interactions
Reactome functional interaction network. Organism: Homo sapiens.

- PLIN3 has a predicted functional interaction (classifier score) with COPA (0.89), RAB1A (0.89), SH3GLB1 (0.88).